EMBL GEMs Corynebacterium mycetoides DSM 20632: genome-scale metabolic model of Corynebacterium mycetoides DSM 20632
Built automatically with CarveMe from the RefSeq genome (Machado et al. 2018, PMID 30192979).

The model has 1056 reactions, 815 metabolites and 514 genes. Metabolites by compartment: cytosol 596, periplasm 113, extracellular space 106.
The model file names no subsystems; reactions are grouped by the subsystem or pathway that their identifiers have in BiGG, VMH, KEGG or MetaCyc, so a group may be only a fragment of its pathway.

Subsystems (reactions, genes):
- Cofactor and Prosthetic Group Biosynthesis: 107, 88
- Exchange and demand reactions: 107, 0
- Transport, Inner Membrane: 85, 30
- Nucleotide Salvage Pathway: 61, 35
- Glycerophospholipid metabolism: 57, 9
- Transport: 54, 43
- Cell Envelope Biosynthesis: 53, 31
- Alternate Carbon Metabolism: 51, 27
- Inorganic Ion Transport and Metabolism: 36, 15
- Membrane Lipid Metabolism: 29, 5
- Transport, Outer Membrane Porin: 28, 0
- Transport, extracellular: 28, 18
- Glycolysis / Gluconeogenesis: 23, 26
- Purine and Pyrimidine Biosynthesis: 20, 19
- Tyrosine, Tryptophan, and Phenylalanine Metabolism: 20, 18
- Arginine and proline metabolism: 19, 15
- Reactions with no subsystem: 16, 8
- Valine, leucine, and isoleucine metabolism: 14, 10
- Methionine Metabolism: 14, 11
- Folate Metabolism: 13, 10
- Threonine and Lysine Metabolism: 12, 14
- Oxidative Phosphorylation: 11, 22
- Histidine metabolism: 10, 11
- Citric Acid Cycle: 9, 9
- Cysteine Metabolism: 9, 11
- Pyruvate metabolism: 8, 6
- Redox Metabolism: 8, 8
- Glycine and Serine Metabolism: 8, 10
- Pentose phosphate pathway: 8, 7
- 4 hydroxyphenylacetate catabolism: 6, 2
- Transport, Outer Membrane: 6, 0
- Alanine and Aspartate Metabolism: 6, 8
- Sulfur metabolism: 5, 4
- Methylglyoxal Metabolism: 5, 6
- Anaplerotic Reactions: 5, 6
- Murein Recycling: 4, 2
- Polyprenyl Metabolism: 4, 1
- Vitamins and Cofactor Biosynthesis: 3, 3
- TCA cycle: 3, 3
- Purine metabolism: 3, 1
- Valine, leucine and isoleucine degradation: 3, 3
- Fatty acid activation: 3, 4
- Fatty Acid Metabolism: 3, 0
- Galactose metabolism: 3, 1
- Glutamate metabolism: 3, 5
- Murein Biosynthesis: 3, 6
- Tyrosine metabolism: 2, 1
- Nucleotide Metabolism: 2, 2
- Butanoate metabolism: 2, 2
- Glycine, serine and threonine metabolism: 2, 2
- Glycerolipid metabolism: 2, 2
- Folate biosynthesis: 2, 1
- Riboflavin metabolism: 2, 2
- Nitrogen metabolism: 2, 2
- Putative Transporters: 2, 1
- Sugar Metabolism: 2, 2
- Biomass and maintenance functions: 2, 3
- Amino Acid Metabolism: 2, 4
- Gluconeogenesis: 2, 1
- Respiration: 2, 1
- Cofactor Metabolism: 2, 2
- 1 2 Propanediol Catabolism: 1, 0
- Benzoate degradation: 1, 1
- Urea cycle and metabolism of amino groups: 1, 1
- Aminosugars metabolism: 1, 1
- Lipids: 1, 0
- Thiamine metabolism: 1, 1
- Coenzymes and prosthetic groups: 1, 1
- IMP Biosynthesis: 1, 3
- Ubiquinone Biosynthesis: 1, 1
- Starch metabolism: 1, 1
- Pyrimidine metabolism: 1, 1
- UTP/CTP de novo Synthesis: 1, 1
- Phenylacetyl-CoA pathway: 1, 0
- Fatty Acid Degradation: 1, 3
- Respiratory chain: 1, 0
- Central Metabolism: 1, 3
- One carbon pool by folate: 1, 1
- Glyoxylate and dicarboxylate metabolism: 1, 1
- Glyoxylate Metabolism: 1, 1
- Glycogen Metabolism: 1, 1
- Carbohydrates and related molecules: 1, 0
- Glutathione metabolism: 1, 0
- Glycine, serine, alanine, and threonine metabolism: 1, 1
- Channel-type facilitator: 1, 3
- Fructose and mannose metabolism: 1, 1
- Nicotinate and nicotinamide metabolism: 1, 1
- Photorespiration/Glyoxylate Degredation: 1, 0
- Aromatic Acid Breakdown: 1, 0
- Phenylalanine metabolism: 1, 0
- CoA Biosynthesis: 1, 1
- Vitamin B6 metabolism: 1, 1
- Raffinose Metabolism: 1, 1
- Amino acids and related molecules: 1, 0
- Nucleotides: 1, 2
- Alanine, aspartate and glutamate metabolism: 1, 1
- SUC transport: 1, 0
- Lipopolysaccharide biosynthesis: 1, 1
- Cofactor and Prosthetic Group Metabolism: 1, 3
- Tryptophan metabolism: 1, 1
- Aminosugar metabolism: 1, 1

Biomass reaction Biomass reaction: 0.000215957 10-Formyltetrahydrofolate + 0.497466 L-Alanine + 0.000215957 S-Adenosyl-L-methionine + 0.286451 L-Arginine + 0.233442 L-Asparagine + 0.233442 L-Aspartate + 52.4155 ATP + 0.00504062 Calcium + 0.00504062 Chloride + 0.000557809 Coenzyme A + 9.68419e-05 Co2+ + 0.129292 CTP + 0.000686609 Cu2+ + 0.0886878 L-Cysteine + 0.0253397 DATP + 0.0261638 DCTP + 0.0261638 DGTP + 0.0253397 DTTP + 0.000215957 Flavin adenine dinucleotide oxidized + 0.00650293 Fe2+ + 0.00756142 Fe3+ + 0.254849 L-Glutamine + 0.254849 L-Glutamate + 0.59329 Glycine + 0.208303 GTP + 47.0666 H2O + 0.0917461 L-Histidine + 0.281354 L-Isoleucine + 0.189029 Potassium + 0.436303 L-Leucine + 0.332324 L-Lysine + 0.148832 L-Methionine + 0.00840103 Magnesium + 0.000215957 5,10-Methylenetetrahydrofolate + 0.000669178 Mn2+ + 9.68419e-05 Menaquinol 8 + 0.00177318 Nicotinamide adenine dinucleotide + 0.000432883 Nicotinamide adenine dinucleotide phosphate + 0.179414 L-Phenylalanine + 0.214074 L-Proline + 0.000215957 Pyridoxal 5'-phosphate + 0.000215957 Riboflavin + 0.208977 L-Serine + 0.004201 Sulfate + 0.000215957 5,6,7,8-Tetrahydrofolate + 0.000215957 Thiamine diphosphate + 0.245675 L-Threonine + 0.0550478 L-Tryptophan + 0.133541 L-Tyrosine + 0.0968419 Undecaprenyl-diphospho-N-acetylmuramoyl-(N-acetylglucosamine)-L-ala-D-glu-meso-2,6-diaminopimeloyl-D-ala-D-ala + 0.139553 UTP + 0.409798 L-Valine + 0.000330231 Zinc => 52.2462 ADP + 52.2462 H+ + 52.242 Phosphate + 0.749462 Diphosphate